FGF11: predicted functional interactions
Reactome functional interaction network. Organism: Homo sapiens.

FGF11 has a predicted functional interaction (classifier score) with FGF14 (0.93), FGF17 (0.89).